Aliivibrio_sp__A21_bc65__testmultiplegenomes_RAST_fbamodel_SEED_model (TheMEMOLab/SalmonMicrobialGenomeAtlas_SMGA): genome-scale metabolic model of Aliivibrio sp.
File Aliivibrio_sp._A21_bc65__testmultiplegenomes.RAST.fbamodel.sbml in the GitHub repository TheMEMOLab/SalmonMicrobialGenomeAtlas_SMGA.

The model has 1338 reactions, 1302 metabolites and 946 genes. Metabolites by compartment: cytosol_0 1072, extracellular_0 230.
The model file names no subsystems; reactions are grouped by the subsystem or pathway that their identifiers have in BiGG, VMH, KEGG or MetaCyc, so a group may be only a fragment of its pathway.

Subsystems (reactions, genes):
- Reactions with no subsystem: 312, 250
- Transport: 139, 194
- Exchange and demand reactions: 118, 0
- Purine metabolism: 76, 64
- Pyrimidine metabolism: 64, 36
- Fatty acid biosynthesis: 35, 23
- Glycine, serine and threonine metabolism: 28, 33
- Arginine and proline metabolism: 26, 26
- Porphyrin and chlorophyll metabolism: 23, 15
- Alanine, aspartate and glutamate metabolism: 20, 27
- Phenylalanine, tyrosine and tryptophan biosynthesis: 20, 18
- Lipopolysaccharide biosynthesis: 20, 23
- Glycolysis / Gluconeogenesis: 19, 25
- Pentose phosphate pathway: 17, 19
- Cysteine and methionine metabolism: 17, 15
- Ubiquinone and other terpenoid-quinone biosynthesis: 17, 18
- Histidine metabolism: 15, 14
- Fatty acid elongation: 14, 6
- Nicotinate and nicotinamide metabolism: 14, 19
- Folate biosynthesis: 14, 15
- Amino sugar and nucleotide sugar metabolism: 13, 16
- Vitamin B6 metabolism: 12, 9
- Pantothenate and CoA biosynthesis: 12, 9
- Lysine biosynthesis: 12, 8
- Terpenoid backbone biosynthesis: 12, 10
- Citrate cycle (TCA cycle): 11, 9
- Pyruvate metabolism: 11, 11
- Valine, leucine and isoleucine biosynthesis: 11, 11
- Thiamine metabolism: 10, 9
- Riboflavin metabolism: 9, 7
- Fatty Acid Degradation: 9, 6
- Glyoxylate and dicarboxylate metabolism: 9, 12
- One carbon pool by folate: 9, 7
- Lysine degradation: 8, 8
- biotin biosynthesis I: 8, 11
- Methane metabolism: 7, 9
- Nitrogen metabolism: 7, 10
- Galactose metabolism: 7, 11
- Biotin metabolism: 7, 6
- Peptidoglycan biosynthesis: 7, 6
- Propanoate metabolism: 6, 7
- Fructose and mannose metabolism: 6, 6
- Starch and sucrose metabolism: 6, 4
- molybdenum cofactor biosynthesis: 6, 7
- Phenylalanine metabolism: 5, 10
- Glycerophospholipid metabolism: 5, 5
- Glutathione metabolism: 5, 9
- superpathway of chorismate metabolism: 5, 4
- Streptomycin biosynthesis: 5, 5
- Valine, leucine and isoleucine degradation: 4, 5
- Carbon fixation in photosynthetic organisms: 3, 4
- Glycerolipid metabolism: 3, 4
- Sulfur metabolism: 3, 6
- D-Glutamine and D-glutamate metabolism: 3, 4
- glycerol-3-phosphate to cytochrome bo oxidase electron transfer: 2, 4
- Taurine and hypotaurine metabolism: 2, 3
- Carbon fixation pathways in prokaryotes: 2, 5
- aerobic respiration I (cytochrome c): 2, 12
- Pentose and glucuronate interconversions: 2, 3
- Lipid A-core biosynthesis (E. coli K-12): 2, 2
- Inositol phosphate metabolism: 2, 1
- Phosphonate and phosphinate metabolism: 2, 2
- Lipoic acid metabolism: 2, 1
- adenosylcobalamin biosynthesis II (aerobic): 2, 1
- D-Alanine metabolism: 2, 3
- long-chain fatty acid activation: 2, 4
- beta-Alanine metabolism: 2, 2
- thiazole biosynthesis II (aerobic bacteria): 2, 2
- bis(guanylyl molybdenum cofactor) biosynthesis: 2, 1
- (aminomethyl)phosphonate degradation: 1, 1
- glycerol degradation I: 1, 1
- superoxide radicals degradation: 1, 2
- ATP biosynthesis: 1, 9
- superpathway of methylglyoxal degradation: 1, 1
- sedoheptulose bisphosphate bypass: 1, 1
- pentose phosphate pathway (oxidative branch) I: 1, 1
- methanogenesis from H2 and CO2: 1, 2
- Biosynthesis of siderophore group nonribosomal peptides: 1, 1
- S-adenosyl-L-methionine cycle I: 1, 1
- superpathway of (Kdo)2-lipid A biosynthesis: 1, 1
- spermine and spermidine degradation I: 1, 1
- sporopollenin precursors biosynthesis: 1, 1
- Cyanoamino acid metabolism: 1, 1
- L-lysine biosynthesis I: 1, 1
- superpathway of phospholipid biosynthesis I (bacteria): 1, 1
- Tyrosine metabolism: 1, 1
- rubber biosynthesis: 1, 1
- glycerol degradation V: 1, 1
- formaldehyde oxidation II (glutathione-dependent): 1, 2
- heterolactic fermentation: 1, 1
- Butanoate metabolism: 1, 4
- Biosynthesis of unsaturated fatty acids: 1, 1
- Tryptophan metabolism: 1, 0
- ophiobolin F biosynthesis: 1, 1
- Aminobenzoate degradation: 1, 2
- superpathway of histidine, purine, and pyrimidine biosynthesis: 1, 1
- 9-decynoate biosynthesis: 1, 5
- superpathway of purine nucleotides de novo biosynthesis II: 1, 1
- thiamine diphosphate biosynthesis I (E. coli): 1, 2
- base-degraded thiamine salvage: 1, 1
- L-lysine degradation VII: 1, 0
- prenylated FMNH2 biosynthesis: 1, 1
- biotin biosynthesis II: 1, 1
- thiazole biosynthesis I (facultative anaerobic bacteria): 1, 1
- guanylyl molybdenum cofactor biosynthesis: 1, 1
- pyruvate fermentation to acetate and lactate I: 1, 4
- S-methyl-5'-thioadenosine degradation III: 1, 2
- bis(tungstenpterin) cofactor biosynthesis: 1, 3
- methylerythritol phosphate pathway I: 1, 1
- lipoate biosynthesis and incorporation III (Bacillus): 1, 1
- pyoverdine I biosynthesis: 1, 1
- glycogen degradation I: 1, 1
- iron reduction and absorption: 1, 0

Biomass reaction GramNegativeBiomass auto biomass: 0.00280616 S-Adenosyl-L-methionine + 0.0250106 Bactoprenyl diphosphate + 0.00280616 K+ + 0.00280616 Spermidine + 0.0761465 L-Cysteine + 0.200831 L-Aspartate + 0.00280616 Heme + 0.0841036 CTP + 0.00280616 Cl- + 0.0195474 dATP + 0.0908319 UTP + 0.0311453 phosphatidylethanolamine dioctadecanoyl + 0.00280616 Pyridoxal phosphate + 0.211073 L-Threonine + 0.246697 L-Arginine + 0.0250106 Peptidoglycan polymer (n subunits) + 40.1102 ATP + 0.00280616 Mn2+ + 0.200831 L-Asparagine + 0.00280616 2-Demethylmenaquinone 8 + 0.00280616 Zn2+ + 0.0792636 L-Histidine + 0.219088 L-Glutamine + 0.0311453 Stearoylcardiolipin (B. subtilis) + 0.127801 L-Methionine + 0.154519 L-Phenylalanine + 0.00280616 fe3 + 0.00280616 Menaquinone 8 + 0.00280616 NADP + 0.00280616 TPP + 0.0472019 L-Tryptophan + 0.00280616 CoA + 0.0250106 core oligosaccharide lipid A + 0.179456 L-Serine + 0.00280616 Ca2+ + 0.352233 L-Valine + 0.135407 GTP + 0.184355 L-Proline + 0.00280616 FMN + 0.00280616 UDP-N-acetylglucosamine + 0.427934 L-Alanine + 0.00280616 Co2+ + 0.0311453 Phosphatidylglycerol dioctadecanoyl + 0.00280616 10-Formyltetrahydrofolate + 0.00280616 Cu2+ + 0.00280616 5-Methyltetrahydrofolate + RNA transcription + 0.00280616 BIOT + 0.00280616 GSH + 0.00280616 FAD + 0.375389 L-Leucine + 0.241799 L-Isoleucine + 0.00280616 Fe2+ + 0.00280616 Siroheme + 0.219088 L-Glutamate + 0.120677 L-Tyrosine + DNA replication + 0.50987 Glycine + 0.00280616 NAD + 0.00280616 Riboflavin + 0.00280616 Putrescine + 0.0195474 TTP + 0.0124975 dGTP + 0.00280616 Sulfate + 0.00280616 Mg + 0.00280616 Calomide + 0.00280616 Ubiquinone-8 + 0.285438 L-Lysine + 0.00280616 Tetrahydrofolate + 0.0124975 dCTP + 0.00280616 ACP + Protein biosynthesis + 35.5403 H2O => 0.00280616 Dimethylbenzimidazole + 40 H+ + 0.00280616 Cobinamide + 0.484608 PPi + 0.00280616 apo-ACP + 0.0250106 Peptidoglycan polymer (n-1 subunits) + 39.9972 Phosphate + 40 ADP + Biomass